A KEGG organism pathway
Organism: Anopheles nili (Eukaryotes > Animals > Insects > Diptera)
Derived from the reference map by orthology, which does not show that the pathway is active here.
Only part of this genome's gene assignments is listed here.

Reaction sequence 1
1. GDP-mannose => GDP-4-dehydro-6-deoxy-D-mannose. GDP-mannose <=> GDP-4-dehydro-6-deoxy-D-mannose + H2O (R00888, EC 4.2.1.47). Catalysed by GDPmannose 4,6-dehydratase: Gmd (128725285).
2. GDP-4-dehydro-6-deoxy-D-mannose => GDP-L-fucose. GDP-L-fucose + NADP+ <=> GDP-4-dehydro-6-deoxy-D-mannose + NADPH + H+ (R05692, EC 1.1.1.271). Catalysed by GDP-L-fucose synthase: Gmer (128725469).

Further reactions
  UDP-glucose => UDP-glucuronate. UDP-glucose + H2O + 2 NAD+ <=> UDP-glucuronate + 2 NADH + 2 H+ (R00286, EC 1.1.1.22). Catalysed by UDPglucose 6-dehydrogenase: sgl (128725709).
  N-Acetylneuraminate 9-phosphate => N-Acetylneuraminate. N-Acetylneuraminate 9-phosphate + H2O <=> N-Acetylneuraminate + Orthophosphate (R01805, EC 3.1.3.29). Catalysed by N-acylneuraminate-9-phosphatase: 128722167.
  Ferricytochrome b5 => Ferrocytochrome b5. NADH + 2 Ferricytochrome b5 <=> NAD+ + 2 Ferrocytochrome b5 + H+ (R00100, EC 1.6.2.2). Catalysed by cytochrome-b5 reductase: 128721783.
  D-Glucose 1-phosphate <=> UDP-glucose. UTP + D-Glucose 1-phosphate <=> Diphosphate + UDP-glucose (R00289, EC 2.7.7.9). Catalysed by UTP--glucose-1-phosphate uridylyltransferase: UGP (128730481).
  N-Acetyl-alpha-D-glucosamine 1-phosphate => UDP-N-acetyl-alpha-D-glucosamine. UTP + N-Acetyl-alpha-D-glucosamine 1-phosphate <=> Diphosphate + UDP-N-acetyl-alpha-D-glucosamine (R00416, EC 2.7.7.23). Catalysed by UDP-N-acetylglucosamine/UDP-N-acetylgalactosamine diphosphorylase: mmy (128722870).

The pathway described above: O-Antigen nucleotide sugar biosynthesis - Anopheles nili
KEGG pathway anil00541
Class: Metabolism > Glycan biosynthesis and metabolism

Modules complete in this genome
  GDP-L-Fuc biosynthesis, GDP-Man => GDP-L-Fuc (M01016)
